Vesicle trafficking > post-Golgi trafficking > coat protein recruiting > ARF-GTPase guanyl-nucleotide exchange > ARF-GEF factor (GBF)
Populus trichocarpa, MapMan bin assignment (PLAZA 5.0)

Identifier: 22.3.2.2.1
Parent bin: Vesicle trafficking > post-Golgi trafficking > coat protein recruiting > ARF-GTPase guanyl-nucleotide exchange

Genes assigned to this bin (3):
- LOC18107296 (ARF guanine-nucleotide exchange factor GNOM)
- LOC18107297 (ARF guanine-nucleotide exchange factor GNOM)
- LOC7458753 (ARF guanine-nucleotide exchange factor GNL2)
